A KEGG organism pathway
Organism: Aequorivita iocasae (Prokaryotes > Bacteria > Bacteroidota > Aequorivita)
Derived from the reference map by orthology, which does not show that the pathway is active here.

[Reactions]
* UDP-glucose => UDP-glucuronate. UDP-glucose + H2O + 2 NAD+ <=> UDP-glucuronate + 2 NADH + 2 H+ (R00286, EC 1.1.1.22). Catalysed by UDPglucose 6-dehydrogenase: JK629_04835.
* D-Glucuronate <=> L-Gulonate. L-Gulonate + NADP+ <=> D-Glucuronate + NADPH + H+ (R01481, EC 1.1.1.2). Catalysed by alcohol dehydrogenase (NADP+): JK629_12175.
* L-Galactose => L-Galactono-1,4-lactone. L-Galactose + NAD+ <=> L-Galactono-1,4-lactone + NADH + H+ (R07675, EC 1.1.1.122). Catalysed by D-threo-aldose 1-dehydrogenase: JK629_10580.
* D-Glucuronolactone <=> D-Glucarate. D-Glucuronolactone + NAD+ + 2 H2O <=> D-Glucarate + NADH + H+ (R02957, EC 1.2.1.3). Catalysed by aldehyde dehydrogenase (NAD+): JK629_10405.
* 2,5-Dioxopentanoate <=> 2-Oxoglutarate. 2,5-Dioxopentanoate + NADP+ + H2O <=> 2-Oxoglutarate + NADPH + H+ (R00264, EC 1.2.1.3). Catalysed by aldehyde dehydrogenase (NAD+): JK629_10405.

The pathway described above: Ascorbate and aldarate metabolism - Aequorivita iocasae
KEGG pathway aic00053
Class: Metabolism > Carbohydrate metabolism
